# Valine, leucine and isoleucine biosynthesis - Halothermothrix orenii
KEGG pathway hor00290
Organism: Halothermothrix orenii (Prokaryotes > Bacteria > Clostridia > Halothermothrix)
Genes are placed on KEGG's reference pathway by orthology. The organism may not use every step.
Class: Metabolism > Amino acid metabolism

Valine/isoleucine biosynthesis, pyruvate => valine / 2-oxobutanoate => isoleucine (module M00019, complete in this genome)
Step 1: Pyruvate => (S)-2-Acetolactate. (S)-2-Acetolactate + CO2 <=> 2 Pyruvate (R00226, EC 2.2.1.6). Catalysed by acetolactate synthase I/II/III large subunit: Hore_10830; acetolactate synthase I/III small subunit: Hore_10840.
Step 2: (S)-2-Acetolactate <=> 3-Hydroxy-3-methyl-2-oxobutanoic acid (R05071, EC 1.1.1.86). Catalysed by ketol-acid reductoisomerase: Hore_10850.
Step 3: 3-Hydroxy-3-methyl-2-oxobutanoic acid <=> (R)-2,3-Dihydroxy-3-methylbutanoate. (R)-2,3-Dihydroxy-3-methylbutanoate + NADP+ <=> 3-Hydroxy-3-methyl-2-oxobutanoic acid + NADPH + H+ (R04440, EC 1.1.1.86). Catalysed by ketol-acid reductoisomerase: Hore_10850.
  Alternative to steps 2-3: (S)-2-Acetolactate => (R)-2,3-Dihydroxy-3-methylbutanoate. (R)-2,3-Dihydroxy-3-methylbutanoate + NADP+ <=> (S)-2-Acetolactate + NADPH + H+ (R04439, EC 1.1.1.86). Catalysed by ketol-acid reductoisomerase: Hore_10850.
Step 4: (R)-2,3-Dihydroxy-3-methylbutanoate => 3-Methyl-2-oxobutanoic acid. (R)-2,3-Dihydroxy-3-methylbutanoate <=> 3-Methyl-2-oxobutanoic acid + H2O (R04441, EC 4.2.1.9). Catalysed by dihydroxy-acid dehydratase: Hore_10820.
Step 5: 3-Methyl-2-oxobutanoic acid => L-Valine. L-Valine + 2-Oxoglutarate <=> 3-Methyl-2-oxobutanoic acid + L-Glutamate (R01214, EC 2.6.1.42). Catalysed by branched-chain amino acid aminotransferase: Hore_10810.
Step 6: New starting compound: 2-Oxobutanoate => (S)-2-Aceto-2-hydroxybutanoate. Pyruvate + 2-Oxobutanoate <=> (S)-2-Aceto-2-hydroxybutanoate + CO2 (R08648, EC 2.2.1.6). Catalysed by acetolactate synthase I/II/III large subunit: Hore_10830; acetolactate synthase I/III small subunit: Hore_10840.
Step 7: (S)-2-Aceto-2-hydroxybutanoate <=> (R)-3-Hydroxy-3-methyl-2-oxopentanoate (R05069, EC 1.1.1.86). Catalysed by ketol-acid reductoisomerase: Hore_10850.
Step 8: (R)-3-Hydroxy-3-methyl-2-oxopentanoate <=> (R)-2,3-Dihydroxy-3-methylpentanoate. (R)-2,3-Dihydroxy-3-methylpentanoate + NADP+ <=> (R)-3-Hydroxy-3-methyl-2-oxopentanoate + NADPH + H+ (R05068, EC 1.1.1.86). Catalysed by ketol-acid reductoisomerase: Hore_10850.
Step 9: (R)-2,3-Dihydroxy-3-methylpentanoate => (S)-3-Methyl-2-oxopentanoic acid. (R)-2,3-Dihydroxy-3-methylpentanoate <=> (S)-3-Methyl-2-oxopentanoic acid + H2O (R05070, EC 4.2.1.9). Catalysed by dihydroxy-acid dehydratase: Hore_10820.
Step 10: (S)-3-Methyl-2-oxopentanoic acid => L-Isoleucine. L-Isoleucine + 2-Oxoglutarate <=> (S)-3-Methyl-2-oxopentanoic acid + L-Glutamate (R02199, EC 2.6.1.42). Catalysed by branched-chain amino acid aminotransferase: Hore_10810.

Leucine biosynthesis, 2-oxoisovalerate => 2-oxoisocaproate (module M00432, complete in this genome)
Step 1: 3-Methyl-2-oxobutanoic acid + Acetyl-CoA => alpha-Isopropylmalate. alpha-Isopropylmalate + CoA <=> Acetyl-CoA + 3-Methyl-2-oxobutanoic acid + H2O (R01213, EC 2.3.3.13). Catalysed by 2-isopropylmalate synthase: Hore_10860, Hore_10900.
Step 2: alpha-Isopropylmalate <=> (2R,3S)-3-Isopropylmalate. alpha-Isopropylmalate <=> 2-Isopropylmaleate + H2O (R03968, EC 4.2.1.33). Catalysed by 3-isopropylmalate/(R)-2-methylmalate dehydratase large subunit: Hore_10870; 3-isopropylmalate/(R)-2-methylmalate dehydratase small subunit: Hore_10880. Then: (2R,3S)-3-Isopropylmalate <=> 2-Isopropylmaleate + H2O (R04001, EC 4.2.1.33). Catalysed by 3-isopropylmalate/(R)-2-methylmalate dehydratase large subunit: Hore_10870; 3-isopropylmalate/(R)-2-methylmalate dehydratase small subunit: Hore_10880.
Step 3: (2R,3S)-3-Isopropylmalate => 4-Methyl-2-oxopentanoate. (2R,3S)-3-Isopropylmalate + NAD+ <=> (2S)-2-Isopropyl-3-oxosuccinate + NADH + H+ (R04426, EC 1.1.1.85). Catalysed by 3-isopropylmalate dehydrogenase: Hore_10890. Then: 4-Methyl-2-oxopentanoate + CO2 <=> (2S)-2-Isopropyl-3-oxosuccinate (R01652). Non-enzymatic.

Isoleucine biosynthesis, pyruvate => 2-oxobutanoate (module M00535, partly present)
Step 1: Pyruvate => (R)-2-Methylmalate. Reaction R07399. No gene is listed for this step.
Step 2: (R)-2-Methylmalate => 2-Methylmaleate. (R)-2-Methylmalate <=> 2-Methylmaleate + H2O (R03896, EC 4.2.1.35). Catalysed by 3-isopropylmalate/(R)-2-methylmalate dehydratase large subunit: Hore_10870; 3-isopropylmalate/(R)-2-methylmalate dehydratase small subunit: Hore_10880.
Step 3: 2-Methylmaleate => D-erythro-3-Methylmalate. 2-Methylmaleate + H2O <=> D-erythro-3-Methylmalate (R03898, EC 4.2.1.35). Catalysed by 3-isopropylmalate/(R)-2-methylmalate dehydratase large subunit: Hore_10870; 3-isopropylmalate/(R)-2-methylmalate dehydratase small subunit: Hore_10880.
Step 4: D-erythro-3-Methylmalate => 2-Oxobutanoate. 2-Oxobutanoate + CO2 + NADH + H+ <=> D-erythro-3-Methylmalate + NAD+ (R00994, EC 1.1.1.85). Catalysed by 3-isopropylmalate dehydrogenase: Hore_10890.

Further reactions
  L-Threonine => 2-Oxobutanoate. L-Threonine <=> 2-Oxobutanoate + Ammonia (R00996, EC 4.3.1.19). Catalysed by threonine dehydratase: Hore_09310.
  3-Methyl-2-oxobutanoic acid => L-Valine. L-Valine + H2O + NAD+ <=> 3-Methyl-2-oxobutanoic acid + Ammonia + NADH + H+ (R01434, EC 1.4.1.9). Catalysed by leucine dehydrogenase: Hore_06730, Hore_06750.
  (S)-3-Methyl-2-oxopentanoic acid => L-Isoleucine. L-Isoleucine + NAD+ + H2O <=> (S)-3-Methyl-2-oxopentanoic acid + Ammonia + NADH + H+ (R02196, EC 1.4.1.9). Catalysed by leucine dehydrogenase: Hore_06730, Hore_06750.
  L-Leucine <=> 4-Methyl-2-oxopentanoate. L-Leucine + H2O + NAD+ <=> 4-Methyl-2-oxopentanoate + Ammonia + NADH + H+ (R01088, EC 1.4.1.9). Catalysed by leucine dehydrogenase: Hore_06730, Hore_06750.
  L-Leucine <=> 4-Methyl-2-oxopentanoate. L-Leucine + 2-Oxoglutarate <=> 4-Methyl-2-oxopentanoate + L-Glutamate (R01090, EC 2.6.1.42). Catalysed by branched-chain amino acid aminotransferase: Hore_10810.

Modules complete in this genome
  Valine/isoleucine biosynthesis, pyruvate => valine / 2-oxobutanoate => isoleucine (M00019)
  Isoleucine biosynthesis, threonine => 2-oxobutanoate => isoleucine (M00570)
  Leucine biosynthesis, 2-oxoisovalerate => 2-oxoisocaproate (M00432)
